Organism: Zooshikella ganghwensis. Proteins placed by automatic annotation (unreviewed entries).

Member: acetyl-CoA C-acyltransferase (EC 2.3.1.16). Genes: fadA (B9G39_10585, A0A4P9VN71)
  an acyl-CoA + acetyl-CoA = a 3-oxoacyl-CoA + CoA [RHEA:21564]
Member: 3-hydroxyacyl-CoA dehydrogenase (EC 1.1.1.35). Genes: fadB (B9G39_10580, A0A4P9VKS7)
  a (3S)-3-hydroxyacyl-CoA + NAD(+) = a 3-oxoacyl-CoA + NADH + H(+) [RHEA:22432]
Other members. Genes: B9G39_24135 (A0A4P9VTT7)

Pathway: fatty acid beta-oxidation (lipid metabolism) in Zooshikella ganghwensis.
